L-arabinose degradation via L-ribulose in Bacillus velezensis FZB42

Class: Carbohydrate degradation. Proteins placed by automatic annotation (unreviewed entries).

Sub-pathway: D-xylulose 5-phosphate from L-arabinose (bacterial route)
Step 1 of 3: L-arabinose isomerase (EC 5.3.1.4). Genes: araA (RBAM_025860, A7Z7G8)
  beta-L-arabinopyranose = L-ribulose [RHEA:14821]
Step 2 of 3: ribulokinase (EC 2.7.1.16). Genes: araB (RBAM_025850, A7Z7G7)
  L-ribulose + ATP = L-ribulose 5-phosphate + ADP + H(+) [RHEA:22072]
  D-ribulose + ATP = D-ribulose 5-phosphate + ADP + H(+) [RHEA:17601]
